Clusters of the STRING functional association network
Organism: Hoylesella timonensis 4401737 = DSM 22865 = JCM 15640

Mixed, incl. O-Antigen ligase, and Protein of unknown function (DUF1573): GCA_000455445_00069, GCA_000455445_00070, GCA_000455445_00071, GCA_000455445_00072, GCA_000455445_00073
Mixed, incl. DNA catabolic process, and AAA domain: CJ232_07140, CJ232_07135, CJ232_07130, CJ232_07120, CJ232_07115, CJ232_07110, CJ232_07105, CJ232_07060, GCA_000455445_02091, xseB, trmB, CJ232_07030
Mixed, incl. CMP kinase activity, and DegT/DnrJ/EryC1/StrS aminotransferase: CJ232_07140, CJ232_07135, CJ232_07130, CJ232_07115, CJ232_07110, CJ232_07105
DNA catabolic process, and AAA domain: CJ232_07060, GCA_000455445_02091, xseB, trmB, CJ232_07030
Mixed, incl. Queuosine metabolic process, and Von Willebrand factor (vWF) type A domain: nrdG, nrdD, CJ232_03670, CJ232_03675, CJ232_03680, CJ232_03685, BFS16_06830, CJ232_03700, GCA_000455445_00457, GCA_000455445_00458, uppP, CJ232_00985, GCA_000455445_00770, CJ232_11340, GCA_000455445_00773, queG, CJ232_11330, CJ232_05310, queF, BFS16_03900, CJ232_05295, tgt, CJ232_04765, CJ232_04770, CJ232_04775, CJ232_04780, CJ232_04785, CJ232_04790, CJ232_04795, CJ232_04800, CJ232_04805, CJ232_04810, GCA_000455445_02438, queE, BFS16_03405, queC, BFS16_12205
Mixed, incl. Von Willebrand factor (vWF) type A domain, and Peptidoglycan catabolic process: CJ232_03670, CJ232_03675, CJ232_03680, CJ232_03685, BFS16_06830, CJ232_03700, GCA_000455445_00457, GCA_000455445_00458, uppP, CJ232_04765, CJ232_04775, CJ232_04780, CJ232_04785, CJ232_04790, CJ232_04795, CJ232_04800, CJ232_04805, CJ232_04810, GCA_000455445_02438
Von Willebrand factor (vWF) type A domain, and TPR repeat: CJ232_04780, CJ232_04785, CJ232_04790, CJ232_04795, CJ232_04800, CJ232_04805, CJ232_04810
Peptidoglycan catabolic process, and Phosphate acyltransferases: CJ232_03675, CJ232_03680, CJ232_03685, BFS16_06830, CJ232_03700
Mixed, incl. L28p-like, and Ribosomal protein L2, domain 2: rpmE2, rpsT, rpsU, efp, rpmH
Queuosine metabolic process, and ATP-cone domain: nrdG, nrdD, CJ232_00985, GCA_000455445_00770, CJ232_11340, GCA_000455445_00773, queG, CJ232_11330, CJ232_05310, queF, BFS16_03900, CJ232_05295, tgt, CJ232_04770, queE, BFS16_03405, queC, BFS16_12205
NodB homology domain, and Queuosine metabolic process: GCA_000455445_00770, CJ232_11340, GCA_000455445_00773, queG, CJ232_11330
4Fe-4S single cluster domain, and ATP-cone domain: nrdG, nrdD, queE, BFS16_03405, queC
Mixed, incl. DNA-binding HTH domain, TetR-type, and Class I and II aminoacyl-tRNA synthetase, tRNA-binding arm: CJ232_04825, GCA_000455445_02443, CJ232_04850, CJ232_04855, BFS16_07135
Mixed, incl. Cysteine and methionine metabolism, and DNA integration: CJ232_02785, CJ232_03470, CJ232_12050, CJ232_11320, CJ232_11315, CJ232_11310, CJ232_11295, CJ232_11290, metAA, GCA_000455445_00954, GCA_000455445_00955, CJ232_02190, BFS16_00030, CJ232_02200, CJ232_10290, xerC, CJ232_10275, CJ232_07245, luxS, CJ232_07235, CJ232_05090, raiA, xerC-2, GCA_000455445_02283, CJ232_09380, GCA_000455445_02286, CJ232_09370, CJ232_09365, CJ232_06625
Mixed, incl. Cysteine and methionine metabolism, and Peptidase M20C, Xaa-His dipeptidase: CJ232_02785, CJ232_03470, CJ232_12050, CJ232_11320, CJ232_11315, CJ232_11310, CJ232_11295, CJ232_11290, metAA, GCA_000455445_00954, GCA_000455445_00955, CJ232_07245, luxS, CJ232_07235, CJ232_05090, raiA, xerC-2, GCA_000455445_02283, CJ232_09380, GCA_000455445_02286, CJ232_09370, CJ232_09365, CJ232_06625
Mixed, incl. Cysteine and methionine metabolism, and DHH family: CJ232_02785, CJ232_12050, CJ232_11320, CJ232_11315, CJ232_11310, CJ232_11295, CJ232_11290, metAA, GCA_000455445_00954, GCA_000455445_00955, CJ232_07245, luxS, CJ232_07235, CJ232_06625
Homoserine metabolic process, and Hexapeptide repeat of succinyl-transferase: CJ232_02785, metAA, GCA_000455445_00954, GCA_000455445_00955, CJ232_06625
Mixed, incl. DHH family, and Peptidase U32: CJ232_12050, CJ232_11320, CJ232_11315, CJ232_11310, CJ232_11295, CJ232_11290
Mixed, incl. DNA integration, and Metalloaminopeptidase activity: raiA, xerC-2, GCA_000455445_02283, CJ232_09380, GCA_000455445_02286
Mixed, incl. DNA integration, and YidE/YbjL duplication: CJ232_02190, BFS16_00030, CJ232_02200, CJ232_10290, xerC, CJ232_10275
Mixed, incl. Formate metabolic process, and GNAT domain: ftcD, hutU, hutH, hutI, CJ232_07735, BFS16_07410, CJ232_07720, CJ232_07715, CJ232_07710, GCA_000455445_01318, CJ232_06950, CJ232_09125, CJ232_09120, CJ232_09110, GCA_000455445_02552, GCA_000455445_02553
Formate metabolic process: ftcD, hutU, hutH, hutI, GCA_000455445_01318
Mixed, incl. GNAT domain, and Glycosyl hydrolase-like 10: CJ232_07735, BFS16_07410, CJ232_07720, CJ232_07715, CJ232_07710
Mixed, incl. DHHA1 domain, and RNA 5-end processing: CJ232_05580, BFS16_10340, CJ232_05570, BFS16_10355, alaS
Mixed, incl. Methylthiotransferase, and Histone-like DNA-binding protein: CJ232_12030, CJ232_07925, rimO, BFS16_11715, CJ232_06595, GCA_000455445_01591, CJ232_12110, CJ232_12105, dtd, CJ232_10605, CJ232_07000
Methylthiotransferase, and Histone-like DNA-binding protein: rimO, BFS16_11715, CJ232_06595, GCA_000455445_01591, CJ232_12110, CJ232_12105
Mixed, incl. MORN repeat, and Peroxiredoxin, AhpC-type: CJ232_12030, CJ232_07925, dtd, CJ232_10605, CJ232_07000
Mixed, incl. Nitroreductase, and Sulfur relay system: CJ232_03520, CJ232_00160, CJ232_01145, CJ232_08800, CJ232_08795, CJ232_08790, GCA_000455445_01383, CJ232_08785, CJ232_07940, CJ232_07950, CJ232_01205, CJ232_01500, CJ232_01505, ybeY, CJ232_08190, BFS16_03610, BFS16_03615, CJ232_05015, GCA_000455445_02160, CJ232_05020, CJ232_05025, CJ232_05030, CJ232_09315, CJ232_09310, GCA_000455445_02302, CJ232_06820, sufD, sufC, CJ232_06835, CJ232_02255, CJ232_02260, CJ232_02265, CJ232_02270, CJ232_02275, CJ232_02280, CJ232_02285
Mixed, incl. Nitroreductase, and Sulfur relay system: CJ232_03520, CJ232_00160, CJ232_01145, CJ232_08800, CJ232_08795, CJ232_08790, GCA_000455445_01383, CJ232_08785, CJ232_07940, CJ232_07950, CJ232_01205, CJ232_01500, CJ232_01505, ybeY, CJ232_08190, CJ232_05015, CJ232_05030, CJ232_09315, CJ232_09310, GCA_000455445_02302, CJ232_06820, sufD, sufC, CJ232_06835, CJ232_02255, CJ232_02260, CJ232_02265, CJ232_02270, CJ232_02275, CJ232_02280, CJ232_02285
Mixed, incl. Nitroreductase, and Sulfur relay system: CJ232_03520, CJ232_00160, CJ232_01145, CJ232_07940, CJ232_07950, CJ232_01205, CJ232_01500, CJ232_01505, ybeY, CJ232_08190, CJ232_05015, CJ232_05030, CJ232_02255, CJ232_02260, CJ232_02265, CJ232_02270, CJ232_02275, CJ232_02280, CJ232_02285
Mixed, incl. ABC-2 type transporter, and Ubiquitin-activating enzyme: CJ232_02255, CJ232_02260, CJ232_02265, CJ232_02270, CJ232_02275, CJ232_02280, CJ232_02285
Mixed, incl. ThiF family, and Aldehyde catabolic process: CJ232_03520, CJ232_00160, CJ232_07950, CJ232_01205, ybeY, CJ232_05015, CJ232_05030
Iron-sulfur cluster assembly, and Aminotransferase class V domain: CJ232_08795, CJ232_06820, sufD, sufC, CJ232_06835
Metal ion transmembrane transporter activity, and Coiled coil: BFS16_03610, BFS16_03615, GCA_000455445_02160, CJ232_05020, CJ232_05025
DNA-directed RNA polymerase, and Transcription termination: CJ232_03770, rpoA, rpoC, rpoB, nusA
Mixed, incl. Potassium ion transport, and IPP transferase: CJ232_03550, mscL, miaA, CJ232_08430, CJ232_08440, CJ232_00245, CJ232_00250, CJ232_00260, CJ232_00265, BFS16_06350, CJ232_00300, CJ232_00305, GCA_000455445_00956, nhaA, CJ232_07890, GCA_000455445_01427, miaA-2, CJ232_09655, CJ232_05440, CJ232_05065, CJ232_05060
Mixed, incl. Potassium ion transport, and Antiport: CJ232_08430, CJ232_08440, CJ232_00245, CJ232_00250, CJ232_00260, CJ232_00265, GCA_000455445_00956, nhaA, CJ232_07890, GCA_000455445_01427, CJ232_09655, CJ232_05440
Cation transport protein, and TrkA-C domain: CJ232_00245, CJ232_00250, CJ232_00260, CJ232_00265, GCA_000455445_00956, CJ232_05440
Mixed, incl. Toxin metabolic process, and Tryptophan biosynthesis: BFS16_06350, CJ232_00300, CJ232_00305, CJ232_05065, CJ232_05060
Mixed, incl. TonB dependent receptor, and Starch-binding associating with outer membrane: GCA_000455445_00067, CJ232_00180, CJ232_00185, CJ232_00190, CJ232_00195, GCA_000455445_00599, GCA_000455445_00600, CJ232_01175, CJ232_01180, CJ232_09520, CJ232_09515, CJ232_09510, CJ232_09505, CJ232_09500, CJ232_10215, CJ232_10210, CJ232_05170, CJ232_05165, CJ232_02100, CJ232_02105, CJ232_02360, CJ232_02365, CJ232_07300, CJ232_07350, GCA_000455445_01335, CJ232_07365, CJ232_07370, CJ232_07375, GCA_000455445_01535, GCA_000455445_01536, GCA_000455445_01642, GCA_000455445_01643, CJ232_05425, GCA_000455445_01792, GCA_000455445_01793, GCA_000455445_01794, GCA_000455445_02035, GCA_000455445_02036, CJ232_11790, CJ232_11785, CJ232_11780, CJ232_11775, CJ232_08490, CJ232_08500, CJ232_08505, GCA_000455445_02310, GCA_000455445_02311, CJ232_06665, GCA_000455445_02316, CJ232_06795, CJ232_06800, GCA_000455445_02574, GCA_000455445_02575, GCA_000455445_02576, GCA_000455445_02577
